Murein Recycling in Bradyrhizobium neotropicale BR 10247
Subsystem of EMBL GEMs Bradyrhizobium neotropicale BR 10247, a genome-scale metabolic model of Bradyrhizobium neotropicale BR 10247. It holds 29 reactions and 32 genes.
The model file names no subsystems; reactions are grouped by the subsystem or pathway that their identifiers have in BiGG, VMH, KEGG or MetaCyc, so a group may be only a fragment of its pathway.

1. Murein D,D-endopeptidase (murein5px4p) (periplasm)
   H2O + Two disacharide linked murein units, pentapeptide crosslinked tetrapeptide (A2pm->D-ala) (middle of chain) → Two linked disacharide pentapeptide and tetrapeptide murein units (uncrosslinked, middle of chain)  (periplasm)
   Genes: WP_063678659.1

2. Murein D,D-endopeptidase (murein4px4px4p) (periplasm)
   H2O + Three disacharide linked murein units (tetrapeptide crosslinked tetrapeptide (A2pm->D-ala) & tetrapeptide corsslinked tetrapeptide (A2pm->D-ala)) (middle of chain) → Three disacharide linked murein units (tetrapeptide crosslinked tetrapeptide (A2pm->D-ala), one uncrosslinked tetrapaptide) (middle of chain)  (periplasm)
   Genes: WP_063678659.1

3. Murein lytic transglycosylase (murein4px4p4p) (periplasm)
   Three disacharide linked murein units (tetrapeptide crosslinked tetrapeptide (A2pm->D-ala), one uncrosslinked tetrapaptide) (middle of chain) → N-Acetyl-D-glucosamine(anhydrous)N-Acetylmuramyl-tetrapeptide + Two disacharide linked murein units, tetrapeptide corsslinked tetrapeptide (A2pm->D-ala) (middle of chain)  (periplasm)
   Genes: WP_027556845.1 or WP_063678347.1 or WP_063679416.1 or WP_063679616.1 or WP_063680445.1 or WP_063681502.1 or AXW67_RS23465 or AXW67_RS36490

4. N-Acetyl-D-glucosamine(anhydrous)N-Acetylmuramyl-tetrapeptide amidase (periplasm)
   N-Acetyl-D-glucosamine(anhydrous)N-Acetylmuramyl-tetrapeptide + H2O → L-alanine-D-glutamate-meso-2,6-diaminoheptanedioate-D-alanine + N-Acetyl-D-glucosamine(anhydrous)N-Acetylmuramic acid  (periplasm)
   Genes: WP_063676615.1 or WP_063676720.1

5. Tetrapeptide (LalaDgluMdapDala) transport via ABC system (periplasm)
   ATP [cytosol] + H2O [cytosol] + L-alanine-D-glutamate-meso-2,6-diaminoheptanedioate-D-alanine [periplasm] → L-alanine-D-glutamate-meso-2,6-diaminoheptanedioate-D-alanine [cytosol] + ADP [cytosol] + H+ [cytosol] + Phosphate [cytosol]
   Genes: (WP_027552355.1 and WP_063679500.1 and WP_063680508.1 and WP_063681680.1 and WP_063681894.1) or (WP_027552355.1 and WP_063680508.1 and WP_063680864.1 and WP_063681680.1 and WP_063681894.1) or (WP_063679500.1 and WP_063680508.1 and WP_063680865.1 and WP_063681264.1 and WP_063681680.1) or (WP_063679500.1 and WP_063680508.1 and WP_063680865.1 and WP_063681680.1 and WP_063681894.1)

6. Tetrapeptide L,D-carboxypeptidase
   L-alanine-D-glutamate-meso-2,6-diaminoheptanedioate-D-alanine + H2O → L-alanine-D-glutamate-meso-2,6-diaminoheptanedioate + D-Alanine  (cytosol)

7. L-alanyl-gamma-D-glutamyl-meso-diaminopimelate hydrolase
   L-alanine-D-glutamate-meso-2,6-diaminoheptanedioate + H2O → Meso-2,6-Diaminoheptanedioate + L-alanine-D-glutamate  (cytosol)

8. L-alanyl-gamma-glutamate epimerase, EC 5.1.1.20
   L-alanine-D-glutamate ⇌ L-alanine-L-glutamate  (cytosol)
   Genes: WP_063677797.1

9. L-alanyl-gamma-L-glutamate peptidase, EC 3.4.13.18
   L-alanine-L-glutamate + H2O → L-Alanine + L-Glutamate  (cytosol)

10. UDP-N-acetylmuramate:L-alanyl-gamma-D-glutamyl-meso-diaminopimelate ligase
   L-alanine-D-glutamate-meso-2,6-diaminoheptanedioate + ATP + UDP-N-acetylmuramate → ADP + H+ + Phosphate + UDP-N-acetylmuramoyl-L-alanyl-D-gamma-glutamyl-meso-2,6-diaminopimelate  (cytosol)

11. GlcNAc-anhMurNAc transport in via proton symport (periplasm)
   N-Acetyl-D-glucosamine(anhydrous)N-Acetylmuramic acid [periplasm] + H+ [periplasm] → N-Acetyl-D-glucosamine(anhydrous)N-Acetylmuramic acid [cytosol] + H+ [cytosol]
   Genes: WP_027552128.1

12. N-Acetyl-D-glucosamine(anhydrous)N-Acetylmuramyl beta -1,4-N-acetylglucosaminidase
   N-Acetyl-D-glucosamine(anhydrous)N-Acetylmuramic acid + H2O → N-Acetyl-D-glucosamine + 1,6-anhydrous-N-Acetylmuramate  (cytosol)
   Genes: WP_063678218.1 or WP_063679601.1

13. N-acetylglucosamine kinase, EC 2.7.1.59
   N-Acetyl-D-glucosamine + ATP → N-Acetyl-D-glucosamine 6-phosphate + ADP + H+  (cytosol)
   Genes: AXW67_RS26635

14. 1,6-anhydrous-N-Acetylmuramate kinase
   1,6-anhydrous-N-Acetylmuramate + ATP + H2O → N-acetylmuramate 6-phosphate + ADP + H+  (cytosol)
   Genes: WP_063676638.1

15. GlcNAc-anhMurNAc tetrapeptide transport in via proton symport (periplasm)
   N-Acetyl-D-glucosamine(anhydrous)N-Acetylmuramyl-tetrapeptide [periplasm] + H+ [periplasm] → N-Acetyl-D-glucosamine(anhydrous)N-Acetylmuramyl-tetrapeptide [cytosol] + H+ [cytosol]
   Genes: WP_027552128.1

16. N-Acetyl-D-glucosamine(anhydrous)N-Acetylmuramyl-tetrapeptide amidase
   N-Acetyl-D-glucosamine(anhydrous)N-Acetylmuramyl-tetrapeptide + H2O → L-alanine-D-glutamate-meso-2,6-diaminoheptanedioate-D-alanine + N-Acetyl-D-glucosamine(anhydrous)N-Acetylmuramic acid  (cytosol)
   Genes: WP_035688262.1 or WP_063676720.1

17. N-Acetyl-D-glucosamine(anhydrous)N-Acetylmuramyl-tetrapeptide beta -1,4-N-acetylglucosaminidase
   N-Acetyl-D-glucosamine(anhydrous)N-Acetylmuramyl-tetrapeptide + H2O → N-Acetyl-D-glucosamine + 1,6-anhydrous-N-Acetylmuramyl-tetrapeptide  (cytosol)
   Genes: WP_063678218.1 or WP_063679601.1

18. Anhydrous-N-Acetylmuramyl-tetrapeptide amidase
   1,6-anhydrous-N-Acetylmuramyl-tetrapeptide + H2O → L-alanine-D-glutamate-meso-2,6-diaminoheptanedioate-D-alanine + 1,6-anhydrous-N-Acetylmuramate  (cytosol)
   Genes: WP_035688262.1 or WP_063676720.1

19. Murein D,D-endopeptidase (murein4px4p) (periplasm)
   H2O + Two disacharide linked murein units, tetrapeptide corsslinked tetrapeptide (A2pm->D-ala) (middle of chain) → Two linked disacharide tetrapeptide murein units (uncrosslinked, middle of chain)  (periplasm)
   Genes: WP_063678659.1

20. Murein lytic transglycosylase (murein4p4p) (periplasm)
   Two linked disacharide tetrapeptide murein units (uncrosslinked, middle of chain) → 2 N-Acetyl-D-glucosamine(anhydrous)N-Acetylmuramyl-tetrapeptide  (periplasm)
   Genes: WP_027556845.1 or WP_063678347.1 or WP_063679416.1 or WP_063679616.1 or WP_063680445.1 or WP_063681502.1 or AXW67_RS23465 or AXW67_RS36490

21. Murein L,D-endopeptidase (murein3px3p) (periplasm)
   H2O + Two disacharide linked murein units, tripeptide crosslinked tripeptide (A2pm->A2pm) (middle of chain) → Two linked disacharide tripeptide murein units (uncrosslinked, middle of chain)  (periplasm)
   Genes: WP_027550073.1 or WP_027551923.1 or AXW67_RS03415 or WP_063678592.1 or WP_063679072.1 or WP_063679593.1

22. Murein lytic transglycosylase (murein3p3p) (periplasm)
   Two linked disacharide tripeptide murein units (uncrosslinked, middle of chain) → 2 N-Acetyl-D-glucosamine(anhydrous)N-Acetylmuramyl-tripeptide  (periplasm)
   Genes: WP_027556845.1 or WP_063678347.1 or WP_063679416.1 or WP_063679616.1 or WP_063680445.1 or WP_063681502.1 or AXW67_RS23465 or AXW67_RS36490

23. N-Acetyl-D-glucosamine(anhydrous)N-Acetylmuramyl-tripeptide amidase (periplasm)
   N-Acetyl-D-glucosamine(anhydrous)N-Acetylmuramyl-tripeptide + H2O → L-alanine-D-glutamate-meso-2,6-diaminoheptanedioate + N-Acetyl-D-glucosamine(anhydrous)N-Acetylmuramic acid  (periplasm)
   Genes: WP_063676615.1 or WP_063676720.1

24. GlcNAc-anhMurNAc tripeptide transport in via proton symport (periplasm)
   N-Acetyl-D-glucosamine(anhydrous)N-Acetylmuramyl-tripeptide [periplasm] + H+ [periplasm] → N-Acetyl-D-glucosamine(anhydrous)N-Acetylmuramyl-tripeptide [cytosol] + H+ [cytosol]
   Genes: WP_027552128.1

25. N-Acetyl-D-glucosamine(anhydrous)N-Acetylmuramyl-tripeptide amidase
   N-Acetyl-D-glucosamine(anhydrous)N-Acetylmuramyl-tripeptide + H2O → L-alanine-D-glutamate-meso-2,6-diaminoheptanedioate + N-Acetyl-D-glucosamine(anhydrous)N-Acetylmuramic acid  (cytosol)
   Genes: WP_035688262.1 or WP_063676720.1

26. N-Acetyl-D-glucosamine(anhydrous)N-Acetylmuramyl-tripeptide beta -1,4-N-acetylglucosaminidase
   N-Acetyl-D-glucosamine(anhydrous)N-Acetylmuramyl-tripeptide + H2O → N-Acetyl-D-glucosamine + 1,6-anhydrous-N-Acetylmuramyl-tripeptide  (cytosol)
   Genes: WP_063678218.1 or WP_063679601.1

27. Anhydrous-N-Acetylmuramyl-tripeptide amidase
   1,6-anhydrous-N-Acetylmuramyl-tripeptide + H2O → L-alanine-D-glutamate-meso-2,6-diaminoheptanedioate + 1,6-anhydrous-N-Acetylmuramate  (cytosol)
   Genes: WP_035688262.1 or WP_063676720.1

28. Murein L,D-endopeptidase (murein5px3p) (periplasm)
   H2O + Two disacharide linked murein units, pentapeptide corsslinked tripeptide (A2pm->A2pm) (middle of chain) → Two linked disacharide pentapeptide and tripeptide murein units (uncrosslinked, middle of chain)  (periplasm)
   Genes: WP_027550073.1 or WP_027551923.1 or AXW67_RS03415 or WP_063678592.1 or WP_063679072.1 or WP_063679593.1

29. Murein lytic transglycosylase (murein4p3p) (periplasm)
   Two linked disacharide tetrapeptide and tripeptide murein units (uncrosslinked, middle of chain) → N-Acetyl-D-glucosamine(anhydrous)N-Acetylmuramyl-tripeptide + N-Acetyl-D-glucosamine(anhydrous)N-Acetylmuramyl-tetrapeptide  (periplasm)
   Genes: WP_027556845.1 or WP_063678347.1 or WP_063679416.1 or WP_063679616.1 or WP_063680445.1 or WP_063681502.1 or AXW67_RS23465 or AXW67_RS36490

Genes: WP_027552355.1, WP_063679500.1, WP_063680508.1, WP_063681680.1, WP_063681894.1, WP_063680864.1, WP_063680865.1, WP_063681264.1, AXW67_RS26635, WP_035688262.1, WP_063676720.1, WP_063676615.1, WP_063678218.1, WP_063679601.1, WP_027552128.1, WP_063677797.1, WP_063676638.1, WP_063678659.1, WP_027550073.1, WP_027551923.1, AXW67_RS03415, WP_063678592.1, WP_063679072.1, WP_063679593.1, WP_027556845.1, WP_063678347.1, WP_063679416.1, WP_063679616.1, WP_063680445.1, WP_063681502.1, AXW67_RS23465, AXW67_RS36490